Organism: Streptomyces himalayensis subsp. aureolus. Proteins placed by automatic annotation (unreviewed entries).

Sub-pathway: 2-amino-4-hydroxy-6-hydroxymethyl-7,8-dihydropteridine diphosphate from 7,8-dihydroneopterin triphosphate
Step 3 of 4: dihydroneopterin aldolase (EC 4.1.2.25). Genes: folB (H1V43_21600, A0A7W2D3E0)
  7,8-dihydroneopterin = 6-hydroxymethyl-7,8-dihydropterin + glycolaldehyde [RHEA:10540]
Step 4 of 4: 2-amino-4-hydroxy-6-hydroxymethyldihydropteridine diphosphokinase (EC 2.7.6.3). Genes: folK (H1V43_21595, A0A7W2D3Q4)
  6-hydroxymethyl-7,8-dihydropterin + ATP = (7,8-dihydropterin-6-yl)methyl diphosphate + AMP + H(+) [RHEA:11412]

Sub-pathway: 7,8-dihydrofolate from 2-amino-4-hydroxy-6-hydroxymethyl-7,8-dihydropteridine diphosphate and 4-aminobenzoate
Step 1 of 2: dihydropteroate synthase (EC 2.5.1.15). Genes: folP (H1V43_21610, A0A7W2HHE0)
  (7,8-dihydropterin-6-yl)methyl diphosphate + 4-aminobenzoate = 7,8-dihydropteroate + diphosphate [RHEA:19949]

Not placed at a step:
Other members. Genes: folP (H1V43_31120, A0A7W2D6K4)

Pathway: tetrahydrofolate biosynthesis (cofactor biosynthesis) in Streptomyces himalayensis subsp. aureolus.
